Inositol phosphate metabolism - Labilibaculum antarcticum
KEGG pathway mbas00562
Organism: Labilibaculum antarcticum (Prokaryotes > Bacteria > Bacteroidota > Labilibaculum)
Projected from a reference pathway through KEGG orthologs, so not all of it need apply to this organism.
Class: Metabolism > Carbohydrate metabolism

Reactions:
1D-myo-Inositol 3-phosphate => myo-Inositol. 1D-myo-Inositol 3-phosphate + H2O <=> myo-Inositol + Orthophosphate (R01187, EC 3.1.3.25). Catalysed by myo-inositol-1(or 4)-monophosphatase: ALGA_0992.
Inositol 1-phosphate => myo-Inositol. Inositol 1-phosphate + H2O <=> myo-Inositol + Orthophosphate (R01185, EC 3.1.3.25). Catalysed by myo-inositol-1(or 4)-monophosphatase: ALGA_0992.
Glycerone phosphate => D-Glyceraldehyde 3-phosphate. D-Glyceraldehyde 3-phosphate <=> Glycerone phosphate (R01015, EC 5.3.1.1). Catalysed by triosephosphate isomerase (TIM): ALGA_0144.
myo-Inositol 4-phosphate => myo-Inositol. myo-Inositol 4-phosphate + H2O <=> myo-Inositol + Orthophosphate (R01186, EC 3.1.3.25). Catalysed by myo-inositol-1(or 4)-monophosphatase: ALGA_0992.
